L-histidine biosynthesis in Marivivens niveibacter

Class: Amino-acid biosynthesis. Proteins placed by automatic annotation (unreviewed entries).

Sub-pathway: L-histidine from 5-phospho-alpha-D-ribose 1-diphosphate
Step 1 of 9: ATP phosphoribosyltransferase (EC 2.4.2.17). Genes: BVC71_01920 (A0A251X292)
  1-(5-phospho-beta-D-ribosyl)-ATP + diphosphate = 5-phospho-alpha-D-ribose 1-diphosphate + ATP [RHEA:18473]
Step 2 of 9: phosphoribosyl-ATP diphosphatase (EC 3.6.1.31). Genes: hisE (BVC71_11570, A0A251WY94)
  1-(5-phospho-beta-D-ribosyl)-ATP + H2O = 1-(5-phospho-beta-D-ribosyl)-5'-AMP + diphosphate + H(+) [RHEA:22828]
Step 3 of 9: phosphoribosyl-AMP cyclohydrolase (EC 3.5.4.19); phosphoribosyl-ATP diphosphatase (EC 3.6.1.31). Genes: hisI (BVC71_14650, A0A251WUN6)
  1-(5-phospho-beta-D-ribosyl)-5'-AMP + H2O = 1-(5-phospho-beta-D-ribosyl)-5-[(5-phospho-beta-D-ribosylamino)methylideneamino]imidazole-4-carboxamide [RHEA:20049]
  1-(5-phospho-beta-D-ribosyl)-ATP + H2O = 1-(5-phospho-beta-D-ribosyl)-5'-AMP + diphosphate + H(+) [RHEA:22828]
Step 4 of 9: 1-(5-phosphoribosyl)-5-[(5-phosphoribosylamino)methylideneamino]imidazole-4-carboxamide isomerase (EC 5.3.1.16). Genes: hisA (BVC71_11610, A0A251WZ41)
  1-(5-phospho-beta-D-ribosyl)-5-[(5-phospho-beta-D-ribosylamino)methylideneamino]imidazole-4-carboxamide = 5-[(5-phospho-1-deoxy-D-ribulos-1-ylimino)methylamino]-1-(5-phospho-beta-D-ribosyl)imidazole-4-carboxamide [RHEA:15469]
Step 5 of 9: imidazole glycerol-phosphate synthase (EC 4.3.2.10). Genes: hisF (BVC71_11575, A0A251WY00)
  5-[(5-phospho-1-deoxy-D-ribulos-1-ylimino)methylamino]-1-(5-phospho-beta-D-ribosyl)imidazole-4-carboxamide + L-glutamine = D-erythro-1-(imidazol-4-yl)glycerol 3-phosphate + 5-amino-1-(5-phospho-beta-D-ribosyl)imidazole-4-carboxamide + L-glutamate + H(+) [RHEA:24793]
Step 5 of 9: imidazole glycerol-phosphate synthase (EC 4.3.2.10); glutaminase (EC 3.5.1.2). Genes: hisH (BVC71_11620, A0A251WYA4)
  5-[(5-phospho-1-deoxy-D-ribulos-1-ylimino)methylamino]-1-(5-phospho-beta-D-ribosyl)imidazole-4-carboxamide + L-glutamine = D-erythro-1-(imidazol-4-yl)glycerol 3-phosphate + 5-amino-1-(5-phospho-beta-D-ribosyl)imidazole-4-carboxamide + L-glutamate + H(+) [RHEA:24793]
  L-glutamine + H2O = L-glutamate + NH4(+) [RHEA:15889]
Step 6 of 9: imidazoleglycerol-phosphate dehydratase (EC 4.2.1.19). Genes: hisB (BVC71_11625, A0A251WY10)
  D-erythro-1-(imidazol-4-yl)glycerol 3-phosphate = 3-(imidazol-4-yl)-2-oxopropyl phosphate + H2O [RHEA:11040]
Step 7 of 9: histidinol-phosphate transaminase (EC 2.6.1.9). Genes: hisC (BVC71_10585, A0A251WYX5)
  L-histidinol phosphate + 2-oxoglutarate = 3-(imidazol-4-yl)-2-oxopropyl phosphate + L-glutamate [RHEA:23744]
Step 8 of 9: histidinol-phosphatase (EC 3.1.3.15). Genes: BVC71_10385 (A0A251WY97)
  L-histidinol phosphate + H2O = L-histidinol + phosphate [RHEA:14465]
Step 9 of 9: histidinol dehydrogenase (EC 1.1.1.23). Genes: hisD (BVC71_09335, A0A251WXZ0)
  L-histidinol + 2 NAD(+) + H2O = L-histidine + 2 NADH + 3 H(+) [RHEA:20641]
